Cronobacter sakazakii MOD1-H322

Carbohydrate-active enzymes of this genome, by CAZy family (locus or protein name [GenBank protein]).
Taxonomy ID: 28141
Lineage: cellular organisms; Bacteria; Pseudomonadati; Pseudomonadota; Gammaproteobacteria; Enterobacterales; Enterobacteriaceae; Cronobacter
Glycoside Hydrolases (GH) in 66 proteins; GlycosylTransferases (GT) in 46 proteins; Polysaccharide Lyases (PL) in 1 proteins; Carbohydrate Esterases (CE) in 3 proteins; Carbohydrate-Binding Modules (CBM) in 12 proteins

GH1 (6): BTK77_015540 [QXL92854.1]; BTK77_008120 [QXL95263.1]; BTK77_005840 (AscB) [QXL94845.1]; BTK77_015365 [QXL92823.1]; BTK77_001805 [QXL94105.1]; BTK77_005835 [QXL94844.1]
GH2 (4): BTK77_003760 [QXL94460.1]; BTK77_017075 (LacZ) [QXL93130.1]; BTK77_013280 (LacZ) [QXL92466.1]; BTK77_008940 [QXL95718.1]
GH3 (3): BTK77_007165 (NagZ) [QXL95089.1]; BTK77_011975 (BglX) [QXL92220.1]; BTK77_007780 [QXL95202.1]
GH4 (3): BTK77_007740 [QXL95194.1]; BTK77_019875 [QXL93649.1]; BTK77_014095 [QXL95776.1]
GH8 (1): BTK77_018690 (BcsZ) [QXL93430.1]
GH13 (7): BTK77_016375 (TreC) [QXL93009.1]; BTK77_021720 (TreY) [QXL95977.1]; BTK77_009695 [QXL95558.1]; BTK77_018935 [QXL93475.1]; BTK77_005075 [QXL94707.1]; BTK77_008745 [QXL95384.1]; BTK77_005070 [QXL94706.1]
GH15 (1): BTK77_003860 [QXL94479.1]
GH18+CBM5 (1): BTK77_002225 [QXL94183.1]
GH19 (2): BTK77_012410 [QXL92303.1]; BTK77_004880 [QXL94676.1]
GH19+CBM73 (1): BTK77_002990 [QXL94327.1]
GH20 (1): BTK77_005325 [QXL94750.1]
GH23 (4): BTK77_010320 (EmtA) [QXL91930.1]; BTK77_003510 [QXL94415.1]; BTK77_002085 (SltY) [QXL94157.1]; BTK77_016035 (MltC) [QXL95794.1]
GH23+CBM50+CBM50 (1): BTK77_003120 (MltD) [QXL94348.1]
GH24 (2): BTK77_001595 [QXL94070.1]; BTK77_003420 [QXL95676.1]
GH31 (2): BTK77_005995 [QXL94876.1]; BTK77_019400 [QXL93562.1]
GH32 (1): BTK77_001245 [QXL94002.1]
GH36 (1): BTK77_020365 [QXL93735.1]
GH37 (2): BTK77_008945 [QXL95419.1]; BTK77_010300 (TreA) [QXL91926.1]
GH38 (1): BTK77_002290 [QXL94196.1]
GH42 (1): BTK77_001760 [QXL94096.1]
GH43 (1): BTK77_002655 [QXL94266.1]
GH51 (1): BTK77_008480 [QXL95333.1]
GH53 (1): BTK77_001755 [QXL94095.1]
GH65 (1): BTK77_009660 [QXL95551.1]
GH73 (1): BTK77_007025 (FlgJ) [QXL95061.1]
GH77 (1): BTK77_018265 (MalQ) [QXL93350.1]
GH102 (1): BTK77_015230 (MltA) [QXL92798.1]
GH103 (1): BTK77_014925 (MltB) [QXL92742.1]
GH105 (1): BTK77_010855 [QXL92030.1]
GH108 (1): BTK77_002215 [QXL94181.1]
GH127 (1): BTK77_020290 [QXL93722.1]
GH186 (2): BTK77_006875 (MdoG) [QXL95704.1]; BTK77_009335 [QXL95491.1]
GHnc (3): BTK77_019890 [QXL93652.1]; BTK77_018930 [QXL93474.1]; BTK77_007115 (YceG) [QXL95079.1]
GT1 (1): BTK77_015950 [QXL92932.1]
GT2 (11): BTK77_019200 [QXL93524.1]; BTK77_019210 [QXL93526.1]; BTK77_019145 [QXL93513.1]; BTK77_018700 (BcsA) [QXL93432.1]; BTK77_019135 [QXL93511.1]; BTK77_011715 (WcaE) [QXL92174.1]; BTK77_019010 [QXL93487.1]; BTK77_011735 (WcaA) [QXL92177.1]; BTK77_006880 (MdoH) [QXL95032.1]; BTK77_002050 [QXL94150.1]; BTK77_008560 [QXL95347.1]
GT4 (6): BTK77_011660 (WcaL) [QXL92163.1]; BTK77_011725 (WcaC) [QXL92176.1]; BTK77_011690 (WcaI) [QXL92169.1]; BTK77_019190 [QXL93522.1]; BTK77_011610 [QXL92153.1]; BTK77_019195 [QXL93523.1]
GT5 (1): BTK77_018315 (GlgA) [QXL93360.1]
GT9 (3): BTK77_019185 (RfaQ) [QXL93521.1]; BTK77_019175 (RfaF) [QXL93519.1]; BTK77_019180 (RfaC) [QXL93520.1]
GT19 (1): BTK77_002970 (LpxB) [QXL94323.1]
GT20 (1): BTK77_010965 (OtsA) [QXL92049.1]
GT26 (1): BTK77_000315 (RffM) [QXL93838.1]
GT28 (1): BTK77_002555 (MurG) [QXL94246.1]
GT30 (1): BTK77_019205 (WaaA) [QXL93525.1]
GT32 (1): BTK77_021640 [QXL95963.1]
GT35 (2): BTK77_018270 (MalP) [QXL93351.1]; BTK77_018310 (GlgP) [QXL93359.1]
GT41 (1): BTK77_011145 [QXL92078.1]
GT51 (4): BTK77_002820 (MrcB) [QXL94294.1]; BTK77_000905 (MtgA) [QXL93939.1]; BTK77_014080 (PbpC) [QXL95775.1]; BTK77_018165 (MrcA) [QXL93330.1]
GT56 (1): BTK77_000305 [QXL93836.1]
GT107+GT107 (1): BTK77_002065 [QXL94153.1]
GT112 (1): BTK77_007855 [QXL95216.1]
GT119 (2): BTK77_005150 (MrdB) [QXL94722.1]; BTK77_002550 (FtsW) [QXL94245.1]
GT120 (1): BTK77_000310 (WzyE) [QXL93837.1]
GT121 (2): BTK77_019150 [QXL93514.1]; BTK77_016520 [QXL95796.1]
GTnc (3): BTK77_011630 [QXL92157.1]; BTK77_011635 [QXL92158.1]; BTK77_019140 [QXL93512.1]
PL22 (1): BTK77_015430 [QXL92836.1]
CE8 (1): BTK77_005700 [QXL94817.1]
CE9 (1): BTK77_005295 (NagA) [QXL94744.1]
CE11 (1): BTK77_002585 (LpxC) [QXL94252.1]
CBM34+GH13 (1): BTK77_004170 (MalZ) [QXL94540.1]
CBM48+GH13 (3): BTK77_021725 (TreZ) [QXL95978.1]; BTK77_021715 (GlgX) [QXL95976.1]; BTK77_018325 (GlgX) [QXL93362.1]
CBM50 (4): BTK77_010805 (LysM) [QXL92020.1]; BTK77_010730 (MepM) [QXL92007.1]; BTK77_015005 (NlpD) [QXL92755.1]; BTK77_015475 [QXL92843.1]
CBMnc+GH13 (1): BTK77_018330 (GlgB) [QXL93363.1]